Glycolysis / Gluconeogenesis in Mycobacterium shinjukuense CCUG 53584
Subsystem of EMBL GEMs Mycobacterium shinjukuense CCUG 53584, a genome-scale metabolic model of Mycobacterium shinjukuense CCUG 53584. It holds 22 reactions and 30 genes.
The model file names no subsystems; reactions are grouped by the subsystem or pathway that their identifiers have in BiGG, VMH, KEGG or MetaCyc, so a group may be only a fragment of its pathway.

1. Alcohol dehydrogenase (ethanol, NADP) (ALCD2y), EC 1.1.1.1, 1.1.1.184, 1.1.1.2
   Ethanol + NADP+ ⇌ Acetaldehyde + H+ + NADPH  (cytosol)
   Genes: WP_083051785.1

2. Enolase (ENO), EC 4.2.1.11
   D-Glycerate 2-phosphate ⇌ H2O + Phosphoenolpyruvate  (cytosol)
   Genes: WP_083047104.1

3. Pyruvate kinase (PYK), EC 2.7.1.40
   ADP + H+ + Phosphoenolpyruvate → ATP + Pyruvate  (cytosol)
   Genes: WP_083046051.1

4. L-lactate dehydrogenase (LDH_L), EC 1.1.1.27
   L-Lactate + NAD+ ⇌ H+ + NADH + Pyruvate  (cytosol)
   Genes: WP_083045941.1

5. Pyruvate dehydrogenase (PDH), EC 2.3.1.12
   CoA + NAD+ + Pyruvate → Acetyl-CoA + CO2 + NADH  (cytosol)
   Genes: (WP_083046539.1 and WP_083046573.1 and WP_083046616.1) or (WP_083046539.1 and WP_083046573.1 and WP_083050085.1)

6. Phosphoenolpyruvate synthase (PPS), EC 2.7.9.2
   ATP + H2O + Pyruvate → AMP + 2 H+ + Phosphoenolpyruvate + Phosphate  (cytosol)
   Genes: WP_083046505.1 or WP_083047910.1

7. Glycine-cleavage complex (GCCc), EC 1.8.1.4
   NAD+ + Dihydrolipolprotein → H+ + NADH + Lipoylprotein  (cytosol)
   Genes: WP_083048129.1 and WP_083048676.1

8. Hexokinase (D-glucose:ATP) (HEX1), EC 2.7.1.2
   ATP + D-Glucose → ADP + D-Glucose 6-phosphate + H+  (cytosol)
   Genes: WP_083045967.1

9. Glucose-6-phosphate isomerase (PGI), EC 5.3.1.9
   D-Glucose 6-phosphate ⇌ D-Fructose 6-phosphate  (cytosol)
   Genes: WP_083050301.1

10. Phosphofructokinase (PFK), EC 2.7.1.11
   ATP + D-Fructose 6-phosphate → ADP + D-Fructose 1,6-bisphosphate + H+  (cytosol)
   Genes: WP_083046501.1 and WP_083052023.1

11. Fructose-bisphosphate aldolase (FBA), EC 4.1.2.13
   D-Fructose 1,6-bisphosphate ⇌ Dihydroxyacetone phosphate + Glyceraldehyde 3-phosphate  (cytosol)
   Genes: WP_083052065.1

12. Triose-phosphate isomerase (TPI), EC 5.3.1.1
   Dihydroxyacetone phosphate ⇌ Glyceraldehyde 3-phosphate  (cytosol)
   Genes: WP_083052272.1

13. Glyceraldehyde-3-phosphate dehydrogenase (GAPD), EC 1.2.1.59
   Glyceraldehyde 3-phosphate + NAD+ + Phosphate ⇌ 3-Phospho-D-glyceroyl phosphate + H+ + NADH  (cytosol)
   Genes: WP_083052274.1

14. Phosphoglycerate kinase (PGK), EC 2.7.2.3
   3-Phospho-D-glycerate + ATP ⇌ 3-Phospho-D-glyceroyl phosphate + ADP  (cytosol)
   Genes: WP_083052273.1

15. Fructose-bisphosphatase (FBP), EC 3.1.3.11
   D-Fructose 1,6-bisphosphate + H2O → D-Fructose 6-phosphate + Phosphate  (cytosol)
   Genes: WP_083048828.1 or WP_083051345.1

16. PEPCK re (PEPCK_re), EC 4.1.1.32
   GTP + Oxaloacetate → CO2 + GDP + Phosphoenolpyruvate  (cytosol)
   Genes: WP_083045774.1

17. Phosphoglycerate mutase (PGM), EC 5.4.2.12
   D-Glycerate 2-phosphate ⇌ 3-Phospho-D-glycerate  (cytosol)
   Genes: WP_083046554.1 or WP_083046638.1 or WP_083050088.1

18. 1,4-alpha-glucan branching enzyme (glycogen -> bglycogen) (GLBRAN2), EC 2.4.1.18
   Glycogen → Branching glycogen  (cytosol)
   Genes: WP_083050594.1

19. Glycogen debranching enzyme (bglycogen -> glycogen) (GLDBRAN2), EC 2.4.1.18
   Branching glycogen → Glycogen  (cytosol)
   Genes: WP_083046017.1

20. Glycogen phosphorylase (GLCP)
   Glycogen + Phosphate → D-Glucose 1-phosphate  (cytosol)
   Genes: WP_083050594.1 or WP_083050599.1

21. Glucose-1-phosphate adenylyltransferase (GLGC), EC 2.7.7.27
   ATP + D-Glucose 1-phosphate + H+ → ADPglucose + Diphosphate  (cytosol)
   Genes: WP_083047680.1

22. Glycogen synthase (ADPGlc) (GLCS1), EC 2.4.1.21
   ADPglucose → ADP + Glycogen + H+  (cytosol)

Genes: WP_083051785.1, WP_083047104.1, WP_083052065.1, WP_083048828.1, WP_083051345.1, WP_083052274.1, WP_083048129.1, WP_083048676.1, WP_083050594.1, WP_083050599.1, WP_083046017.1, WP_083047680.1, WP_083045967.1, WP_083045941.1, WP_083046539.1, WP_083046573.1, WP_083046616.1, WP_083050085.1, WP_083045774.1, WP_083046501.1, WP_083052023.1, WP_083050301.1, WP_083052273.1, WP_083046554.1, WP_083046638.1, WP_083050088.1, WP_083046505.1, WP_083047910.1, WP_083046051.1, WP_083052272.1